Nicotinate and nicotinamide metabolism - Pendulispora rubella
KEGG pathway prue00760
Organism: Pendulispora rubella (Prokaryotes > Bacteria > Myxococcota > Pendulispora)
Projected from a reference pathway through KEGG orthologs, so not all of it need apply to this organism.
Class: Metabolism > Metabolism of cofactors and vitamins

[NAD biosynthesis, aspartate => quinolinate => NAD (module M00115, complete in this genome)]
1. L-Aspartate => Iminoaspartate. L-Aspartate + Oxygen <=> Iminoaspartate + Hydrogen peroxide (R00481, EC 1.4.3.16). Catalysed by L-aspartate oxidase: nadB (LVJ94_16520).
2. Iminoaspartate => Quinolinate. Quinolinate + 2 H2O + Orthophosphate <=> Iminoaspartate + Glycerone phosphate (R04292, EC 2.5.1.72). Catalysed by quinolinate synthase: nadA (LVJ94_09950).
3. Quinolinate => Nicotinate D-ribonucleotide. Nicotinate D-ribonucleotide + Diphosphate + CO2 <=> Quinolinate + 5-Phospho-alpha-D-ribose 1-diphosphate (R03348, EC 2.4.2.19). Catalysed by nicotinate-nucleotide pyrophosphorylase (carboxylating): nadC (LVJ94_25995), nadC (LVJ94_36660).
4. Nicotinate D-ribonucleotide <=> Deamino-NAD+. ATP + Nicotinate D-ribonucleotide <=> Diphosphate + Deamino-NAD+ (R03005, EC 2.7.7.18). Catalysed by nicotinate-nucleotide adenylyltransferase: nadD (LVJ94_42295).
5. Deamino-NAD+ => NAD+. ATP + Deamino-NAD+ + L-Glutamine + H2O <=> AMP + Diphosphate + NAD+ + L-Glutamate (R00257, EC 6.3.5.1). Catalysed by NAD+ synthase (glutamine-hydrolysing): nadE (LVJ94_09415).

[Further reactions]
* Maleic acid <=> Fumarate (R01087, EC 5.2.1.1). Catalysed by maleate isomerase: LVJ94_00350, LVJ94_02430.
* Succinate semialdehyde => Succinate. Succinate semialdehyde + NAD+ + H2O <=> Succinate + NADH + H+ (R00713, EC 1.2.1.16). Catalysed by succinate-semialdehyde dehydrogenase / glutarate-semialdehyde dehydrogenase: LVJ94_02405, LVJ94_48060, LVJ94_49230.
* Succinate semialdehyde => Succinate. Succinate semialdehyde + NADP+ + H2O <=> Succinate + NADPH + H+ (R00714, EC 1.2.1.16, 1.2.1.79). Catalysed by succinate-semialdehyde dehydrogenase / glutarate-semialdehyde dehydrogenase: LVJ94_02405, LVJ94_48060, LVJ94_49230.
* Nicotinate D-ribonucleotide <=> Nicotinate. Nicotinate D-ribonucleotide + Diphosphate + ADP + Orthophosphate <=> Nicotinate + 5-Phospho-alpha-D-ribose 1-diphosphate + ATP + H2O + H+ (R01724, EC 6.3.4.21). Catalysed by nicotinate phosphoribosyltransferase: LVJ94_41960, LVJ94_47445.
* Nicotinate D-ribonucleotide => Nicotinate D-ribonucleoside. Nicotinate D-ribonucleotide + H2O <=> Nicotinate D-ribonucleoside + Orthophosphate (R03346, EC 3.1.3.5). Catalysed by 5'-nucleotidase: LVJ94_23150; 5'/3'-nucleotidase: surE (LVJ94_11420), LVJ94_32000, surE (LVJ94_50815); 5'-nucleotidase / UDP-sugar diphosphatase: LVJ94_31125.
* Nicotinate D-ribonucleoside <=> Nicotinate. Nicotinate D-ribonucleoside + Orthophosphate <=> Nicotinate + alpha-D-Ribose 1-phosphate + H+ (R02295, EC 2.4.2.1). Catalysed by purine-nucleoside phosphorylase: LVJ94_52675.
* Deamino-NAD+ => Nicotinate D-ribonucleotide. Deamino-NAD+ + H2O <=> AMP + Nicotinate D-ribonucleotide (R03004, EC 3.6.1.22, 3.6.1.9). Catalysed by NAD+ diphosphatase: nudC (LVJ94_11695); nucleoside triphosphate diphosphatase: mazG (LVJ94_18330).
* NAD+ => Nicotinamide D-ribonucleotide. NAD+ + H2O <=> AMP + Nicotinamide D-ribonucleotide (R00103, EC 3.6.1.22, 3.6.1.9). Catalysed by NAD+ diphosphatase: nudC; nucleoside triphosphate diphosphatase: mazG.
* Nicotinamide D-ribonucleotide <=> NAD+. ATP + Nicotinamide D-ribonucleotide <=> Diphosphate + NAD+ (R00137, EC 2.7.7.18). Catalysed by nicotinate-nucleotide adenylyltransferase: nadD.
* NAD+ => NADP+. ATP + NAD+ <=> ADP + NADP+ (R00104, EC 2.7.1.23). Catalysed by NAD+ kinase: LVJ94_21015.
* NAD+ <=> NADP+. NADPH + NAD+ <=> NADP+ + NADH (R00112, EC 1.6.1.1). Catalysed by NAD(P) transhydrogenase: sthA (LVJ94_40795), sthA (LVJ94_43840).
* NAD+ => Nicotinamide. NAD+ + Histone N6-acetyl-L-lysine + H2O <=> Nicotinamide + Histone-L-lysine + O-Acetyl-ADP-ribose + H+ (R10633, EC 2.3.1.286). Catalysed by NAD-dependent protein deacetylase/lipoamidase: LVJ94_12935.
* NAD+ => Nicotinamide. NAD+ + Protein N6-acetyl-L-lysine + H2O <=> Nicotinamide + Protein lysine + O-Acetyl-ADP-ribose + H+ (R10634, EC 2.3.1.286). Catalysed by NAD-dependent protein deacetylase/lipoamidase: LVJ94_12935.
* NAD+ <=> NADP+. NADPH + NAD+ + H+ <=> NADP+ + NADH + H+ (R13176, EC 7.1.1.1). Catalysed by proton-translocating NAD(P)+ transhydrogenase subunit alpha: LVJ94_16530, LVJ94_16535; proton-translocating NAD(P)+ transhydrogenase subunit beta: LVJ94_16540.
* Nicotinamide D-ribonucleotide => Nicotinamide-beta-riboside. Nicotinamide D-ribonucleotide + H2O <=> Nicotinamide-beta-riboside + Orthophosphate (R02323, EC 3.1.3.5). Catalysed by 5'-nucleotidase: LVJ94_23150; 5'/3'-nucleotidase: surE, LVJ94_32000; 5'-nucleotidase / UDP-sugar diphosphatase: LVJ94_31125.
* Nicotinamide-beta-riboside <=> Nicotinamide. Nicotinamide-beta-riboside + Orthophosphate <=> Nicotinamide + alpha-D-Ribose 1-phosphate (R02294, EC 2.4.2.1). Catalysed by purine-nucleoside phosphorylase: LVJ94_52675.

[Modules complete in this genome]
* NAD biosynthesis, aspartate => quinolinate => NAD (M00115)
